Pathway: Pinene, camphor and geraniol degradation - Streptomyces solicathayae
KEGG pathway ssli00907
Organism: Streptomyces solicathayae (Prokaryotes > Bacteria > Actinomycetota > Streptomyces)
Derived from the reference map by orthology, which does not show that the pathway is active here.
Only part of this genome's gene assignments is listed here.
Class: Metabolism > Metabolism of terpenoids and polyketides

## Reactions
  7-Methyl-3-oxo-6-octenoyl-CoA => 5-Methylhex-4-enoyl-CoA. 7-Methyl-3-oxo-6-octenoyl-CoA + CoA <=> 5-Methylhex-4-enoyl-CoA + Acetyl-CoA (R08091, EC 2.3.1.16). Catalysed by acetyl-CoA acyltransferase: R2D22_31445.
  5-Methyl-3-oxo-4-hexenoyl-CoA => 3-Methylcrotonyl-CoA. 5-Methyl-3-oxo-4-hexenoyl-CoA + CoA <=> 3-Methylcrotonyl-CoA + Acetyl-CoA (R08095, EC 2.3.1.16). Catalysed by acetyl-CoA acyltransferase: R2D22_31445.
